ROS detoxification in Photobacterium phosphoreum
Subsystem of Photobacterium_phosphoreum_S22_bc18_testmultiplegenomes (TheMEMOLab/SalmonMicrobialGenomeAtlas_SMGA), a genome-scale metabolic model of Photobacterium phosphoreum. It holds 3 reactions and 6 genes.

reaction | equation | compartment | EC | gene rule | PMID
SPODM: Superoxide Dismutase | 2 H+ + 2 superoxide -> Hydrogen peroxide + O2 | cytosol | 1.15.1.1 | (Photobacterium_phosphoreum_S22_bc18__testmultiplegenomes.RAST.CDS.1103 or Photobacterium_phosphoreum_S22_bc18__testmultiplegenomes.RAST.CDS.3867) or Photobacterium_phosphoreum_S22_bc18__testmultiplegenomes.RAST.CDS.1696 | -
THIORDXi: hydrogen peroxide reductase (thioredoxin) | Hydrogen peroxide + Reduced thioredoxin -> 2 H2O + Oxidized thioredoxin | cytosol | 1.11.1.15, 1.11.1.16 | Photobacterium_phosphoreum_S22_bc18__testmultiplegenomes.RAST.CDS.1961 | -
r0010: Hydrogen-Peroxide:Hydrogen-Peroxide Oxidoreductase Ec:1.11.1.6 | 2 Hydrogen peroxide -> 2 H2O + O2 | cytosol | - | Photobacterium_phosphoreum_S22_bc18__testmultiplegenomes.RAST.CDS.4092 or Photobacterium_phosphoreum_S22_bc18__testmultiplegenomes.RAST.CDS.3869 | -

Genes: Photobacterium_phosphoreum_S22_bc18__testmultiplegenomes.RAST.CDS.1103, Photobacterium_phosphoreum_S22_bc18__testmultiplegenomes.RAST.CDS.3867, Photobacterium_phosphoreum_S22_bc18__testmultiplegenomes.RAST.CDS.1696, Photobacterium_phosphoreum_S22_bc18__testmultiplegenomes.RAST.CDS.1961, Photobacterium_phosphoreum_S22_bc18__testmultiplegenomes.RAST.CDS.4092, Photobacterium_phosphoreum_S22_bc18__testmultiplegenomes.RAST.CDS.3869